Tetrahydrofolate biosynthesis in Agaricus bisporus var. burnettii JB137-S8

Class: Cofactor biosynthesis. Proteins placed by automatic annotation (unreviewed entries).

Sub-pathway: 4-aminobenzoate from chorismate
Step 1 of 2: aminodeoxychorismate synthase (EC 2.6.1.85). Genes: AGABI1DRAFT_112937 (K5W395), AGABI1DRAFT_110694 (K5XKQ7)
  chorismate + L-glutamine = 4-amino-4-deoxychorismate + L-glutamate [RHEA:11672]

Sub-pathway: 7,8-dihydrofolate from 2-amino-4-hydroxy-6-hydroxymethyl-7,8-dihydropteridine diphosphate and 4-aminobenzoate
Step 1 of 2: dihydropteroate synthase (EC 2.5.1.15); 2-amino-4-hydroxy-6-hydroxymethyldihydropteridine diphosphokinase (EC 2.7.6.3). Genes: AGABI1DRAFT_115300 (K5XRA0)
  (7,8-dihydropterin-6-yl)methyl diphosphate + 4-aminobenzoate = 7,8-dihydropteroate + diphosphate [RHEA:19949]
  6-hydroxymethyl-7,8-dihydropterin + ATP = (7,8-dihydropterin-6-yl)methyl diphosphate + AMP + H(+) [RHEA:11412]
